# Aminoacyl-tRNA biosynthesis - Actinokineospora auranticolor
KEGG pathway aaur00970
Organism: Actinokineospora auranticolor (Prokaryotes > Bacteria > Actinomycetota > Actinokineospora)
Derived from the reference map by orthology, which does not show that the pathway is active here.
Only part of this genome's gene assignments is listed here.
Class: Genetic Information Processing > Translation

Reactions:
* L-Tyrosine => L-Tyrosyl-tRNA(Tyr). ATP + L-Tyrosine + tRNA(Tyr) <=> AMP + Diphosphate + L-Tyrosyl-tRNA(Tyr) (R02918, EC 6.1.1.1). Catalysed by tyrosyl-tRNA synthetase: tyrS (V5P93_005083).
* L-Alanine => L-Alanyl-tRNA. ATP + L-Alanine + tRNA(Ala) <=> AMP + Diphosphate + L-Alanyl-tRNA (R03038, EC 6.1.1.7). Catalysed by alanyl-tRNA synthetase: alaS (V5P93_001868).
* L-Asparaginyl-tRNA(Asn) => L-Aspartyl-tRNA(Asn). L-Asparaginyl-tRNA(Asn) + L-Glutamate + Orthophosphate + ADP <=> L-Aspartyl-tRNA(Asn) + L-Glutamine + ATP + H2O (R04212, EC 6.3.5.6). Catalysed by aspartyl-tRNA(Asn)/glutamyl-tRNA(Gln) amidotransferase subunit A: gatA (V5P93_001692); aspartyl-tRNA(Asn)/glutamyl-tRNA(Gln) amidotransferase subunit B: gatB (V5P93_001694); aspartyl-tRNA(Asn)/glutamyl-tRNA(Gln) amidotransferase subunit C: gatC (V5P93_001691).
* L-Cysteine => L-Cysteinyl-tRNA(Cys). ATP + L-Cysteine + tRNA(Cys) <=> AMP + Diphosphate + L-Cysteinyl-tRNA(Cys) (R03650, EC 6.1.1.16). Catalysed by cysteinyl-tRNA synthetase: cysS (V5P93_000477).
* Glutaminyl-tRNA => L-Glutamyl-tRNA(Gln). Glutaminyl-tRNA + L-Glutamate + Orthophosphate + ADP <=> L-Glutamyl-tRNA(Gln) + L-Glutamine + ATP + H2O (R03905, EC 6.3.5.7). Catalysed by aspartyl-tRNA(Asn)/glutamyl-tRNA(Gln) amidotransferase subunit A: gatA; aspartyl-tRNA(Asn)/glutamyl-tRNA(Gln) amidotransferase subunit B: gatB; aspartyl-tRNA(Asn)/glutamyl-tRNA(Gln) amidotransferase subunit C: gatC.
* Glycine => Glycyl-tRNA(Gly). ATP + Glycine + tRNA(Gly) <=> AMP + Diphosphate + Glycyl-tRNA(Gly) (R03654, EC 6.1.1.14). Catalysed by glycyl-tRNA synthetase: V5P93_006341.
* L-Histidine => L-Histidyl-tRNA(His). ATP + L-Histidine + tRNA(His) <=> AMP + Diphosphate + L-Histidyl-tRNA(His) (R03655, EC 6.1.1.21). Catalysed by histidyl-tRNA synthetase: hisS (V5P93_005922).
* L-Isoleucine => L-Isoleucyl-tRNA(Ile). ATP + L-Isoleucine + tRNA(Ile) <=> AMP + Diphosphate + L-Isoleucyl-tRNA(Ile) (R03656, EC 6.1.1.5). Catalysed by isoleucyl-tRNA synthetase: ileS (V5P93_005422).
* L-Leucine => L-Leucyl-tRNA. ATP + L-Leucine + tRNA(Leu) <=> AMP + Diphosphate + L-Leucyl-tRNA (R03657, EC 6.1.1.4). Catalysed by leucyl-tRNA synthetase: leuS (V5P93_007422).
* L-Lysine => L-Lysyl-tRNA. ATP + L-Lysine + tRNA(Lys) <=> AMP + Diphosphate + L-Lysyl-tRNA (R03658, EC 6.1.1.6). Catalysed by lysyl-tRNA synthetase, class I: lysS (V5P93_002966).
* L-Methionine => L-Methionyl-tRNA. ATP + L-Methionine + tRNA(Met) <=> AMP + Diphosphate + L-Methionyl-tRNA (R03659, EC 6.1.1.10). Catalysed by methionyl-tRNA synthetase: metG (V5P93_000769).
* L-Phenylalanine => L-Phenylalanyl-tRNA(Phe). ATP + L-Phenylalanine + tRNA(Phe) <=> AMP + Diphosphate + L-Phenylalanyl-tRNA(Phe) (R03660, EC 6.1.1.20). Catalysed by phenylalanyl-tRNA synthetase alpha chain: pheS (V5P93_004824); phenylalanyl-tRNA synthetase beta chain: pheT (V5P93_004825).
* L-Serine => L-Seryl-tRNA(Ser). ATP + L-Serine + tRNA(Ser) <=> AMP + Diphosphate + L-Seryl-tRNA(Ser) (R03662, EC 6.1.1.11). Catalysed by seryl-tRNA synthetase: serS (V5P93_000147).
* L-Threonine => L-Threonyl-tRNA(Thr). ATP + L-Threonine + tRNA(Thr) <=> AMP + Diphosphate + L-Threonyl-tRNA(Thr) (R03663, EC 6.1.1.3). Catalysed by threonyl-tRNA synthetase: thrS (V5P93_005605).
* L-Tryptophan => L-Tryptophanyl-tRNA(Trp). ATP + L-Tryptophan + tRNA(Trp) <=> AMP + Diphosphate + L-Tryptophanyl-tRNA(Trp) (R03664, EC 6.1.1.2). Catalysed by tryptophanyl-tRNA synthetase: trpS (V5P93_000945), trpS (V5P93_006669).
* L-Valine => L-Valyl-tRNA(Val). ATP + L-Valine + tRNA(Val) <=> AMP + Diphosphate + L-Valyl-tRNA(Val) (R03665, EC 6.1.1.9). Catalysed by valyl-tRNA synthetase: valS (V5P93_001422).
* L-Aspartate => L-Aspartyl-tRNA(Asp). tRNA(Asp) + L-Aspartate + ATP <=> L-Aspartyl-tRNA(Asp) + Diphosphate + AMP (R05577, EC 6.1.1.12). Catalysed by aspartyl-tRNA synthetase: aspS (V5P93_001852).
* L-Glutamate => L-Glutamyl-tRNA(Glu). tRNA(Glu) + L-Glutamate + ATP <=> L-Glutamyl-tRNA(Glu) + Diphosphate + AMP (R05578, EC 6.1.1.17). Catalysed by glutamyl-tRNA synthetase: gltX (V5P93_001715).
* L-Serine => L-Seryl-tRNA(Sec). ATP + L-Serine + tRNA(Sec) <=> AMP + Diphosphate + L-Seryl-tRNA(Sec) (R08218, EC 6.1.1.11). Catalysed by seryl-tRNA synthetase: serS.
* L-Seryl-tRNA(Sec) => L-Selenocysteinyl-tRNA(Sec). L-Seryl-tRNA(Sec) + Selenophosphoric acid <=> L-Selenocysteinyl-tRNA(Sec) + Orthophosphate (R08219, EC 2.9.1.1). Catalysed by L-seryl-tRNA(Ser) seleniumtransferase: selA (V5P93_003528).

Other genes on the map:
* V5P93_007046: tRNA-Phe [K14231]
